Organism: Devosia lucknowensis. Proteins placed by automatic annotation (unreviewed entries).

Sub-pathway: 2-amino-4-hydroxy-6-hydroxymethyl-7,8-dihydropteridine diphosphate from 7,8-dihydroneopterin triphosphate
Step 3 of 4: dihydroneopterin aldolase (EC 4.1.2.25). Genes: SAMN06295905_1239 (A0A1Y6ETE2)
  7,8-dihydroneopterin = 6-hydroxymethyl-7,8-dihydropterin + glycolaldehyde [RHEA:10540]

Sub-pathway: 7,8-dihydrofolate from 2-amino-4-hydroxy-6-hydroxymethyl-7,8-dihydropteridine diphosphate and 4-aminobenzoate
Step 1 of 2: dihydropteroate synthase (EC 2.5.1.15). Genes: SAMN06295905_1238 (A0A1Y6ESG1)
  (7,8-dihydropterin-6-yl)methyl diphosphate + 4-aminobenzoate = 7,8-dihydropteroate + diphosphate [RHEA:19949]
Step 2 of 2: tetrahydrofolate synthase (EC 6.3.2.17); dihydrofolate synthase (EC 6.3.2.12). Genes: SAMN06295905_3127 (A0A1Y6G6S3)
  (6S)-5,6,7,8-tetrahydrofolyl-(gamma-L-Glu)(n) + L-glutamate + ATP = (6S)-5,6,7,8-tetrahydrofolyl-(gamma-L-Glu)(n+1) + ADP + phosphate + H(+) [RHEA:10580]
  7,8-dihydropteroate + L-glutamate + ATP = 7,8-dihydrofolate + ADP + phosphate + H(+) [RHEA:23584]
  (6R)-5,10-methylenetetrahydrofolyl-(gamma-L-Glu)(n) + L-glutamate + ATP = (6R)-5,10-methylenetetrahydrofolyl-(gamma-L-Glu)(n+1) + ADP + phosphate + H(+) [RHEA:51912]
  10-formyltetrahydrofolyl-(gamma-L-Glu)(n) + L-glutamate + ATP = 10-formyltetrahydrofolyl-(gamma-L-Glu)(n+1) + ADP + phosphate + H(+) [RHEA:51904]

Sub-pathway: 5,6,7,8-tetrahydrofolate from 7,8-dihydrofolate
Step 1 of 1: dihydrofolate reductase (EC 1.5.1.3). Genes: SAMN06295905_1670 (A0A1Y6F2J2)
  (6S)-5,6,7,8-tetrahydrofolate + NADP(+) = 7,8-dihydrofolate + NADPH + H(+) [RHEA:15009]

Not placed at a step:
Other members. Genes: SAMN06295905_1240 (A0A1Y6ES12)

Pathway: tetrahydrofolate biosynthesis (cofactor biosynthesis) in Devosia lucknowensis.
